Fatty acid biosynthesis in Oceanodroma tethys

Class: Lipid metabolism. Proteins placed by automatic annotation (unreviewed entries).

Member: 3-hydroxyacyl-[acyl-carrier-protein] dehydratase (EC 4.2.1.59); 3-oxoacyl-[acyl-carrier-protein] reductase (EC 1.1.1.100); beta-ketoacyl-[acyl-carrier-protein] synthase I (EC 2.3.1.41); [acyl-carrier-protein] S-malonyltransferase (EC 2.3.1.39); enoyl-[acyl-carrier-protein] reductase (NADPH, Re-specific) (EC 1.3.1.39); enoyl-[acyl-carrier-protein] reductase (EC 1.3.1.104); oleoyl-[acyl-carrier-protein] hydrolase (EC 3.1.2.14); [acyl-carrier-protein] S-acetyltransferase (EC 2.3.1.38). Genes: Fasn (HYDTET_R14835, A0A7K9M6H5)
  a (3R)-hydroxyacyl-[ACP] = a (2E)-enoyl-[ACP] + H2O [RHEA:13097]
  (3R)-hydroxydecanoyl-[ACP] = (2E)-decenoyl-[ACP] + H2O [RHEA:41860]
  a (3R)-hydroxyacyl-[ACP] + NADP(+) = a 3-oxoacyl-[ACP] + NADPH + H(+) [RHEA:17397]
  a fatty acyl-[ACP] + malonyl-[ACP] + H(+) = a 3-oxoacyl-[ACP] + holo-[ACP] + CO2 [RHEA:22836]
  holo-[ACP] + malonyl-CoA = malonyl-[ACP] + CoA [RHEA:41792]
  decanoyl-[ACP] + malonyl-[ACP] + H(+) = 3-oxododecanoyl-[ACP] + holo-[ACP] + CO2 [RHEA:41868]
  hexanoyl-[ACP] + malonyl-[ACP] + H(+) = 3-oxooctanoyl-[ACP] + holo-[ACP] + CO2 [RHEA:41836]
  octanoyl-[ACP] + malonyl-[ACP] + H(+) = 3-oxodecanoyl-[ACP] + holo-[ACP] + CO2 [RHEA:41852]
  dodecanoyl-[ACP] + malonyl-[ACP] + H(+) = 3-oxotetradecanoyl-[ACP] + holo-[ACP] + CO2 [RHEA:41884]
  tetradecanoyl-[ACP] + malonyl-[ACP] + H(+) = 3-oxohexadecanoyl-[ACP] + holo-[ACP] + CO2 [RHEA:41900]
  butanoyl-[ACP] + malonyl-[ACP] + H(+) = 3-oxohexanoyl-[ACP] + holo-[ACP] + CO2 [RHEA:41820]
  a 2,3-saturated acyl-[ACP] + NADP(+) = a (2E)-enoyl-[ACP] + NADPH + H(+) [RHEA:22564]
  (3R)-hydroxyhexadecanoyl-[ACP] = (2E)-hexadecenoyl-[ACP] + H2O [RHEA:41908]
  3-oxooctanoyl-[ACP] + NADPH + H(+) = (3R)-hydroxyoctanoyl-[ACP] + NADP(+) [RHEA:41840]
  3-oxohexanoyl-[ACP] + NADPH + H(+) = (3R)-hydroxyhexanoyl-[ACP] + NADP(+) [RHEA:41824]
  hexadecanoyl-[ACP] + malonyl-[ACP] + H(+) = 3-oxooctadecanoyl-[ACP] + holo-[ACP] + CO2 [RHEA:41916]
  (3R)-hydroxytetradecanoyl-[ACP] = (2E)-tetradecenoyl-[ACP] + H2O [RHEA:41892]
  (3R)-hydroxybutanoyl-[ACP] = (2E)-butenoyl-[ACP] + H2O [RHEA:41808]
  3-oxobutanoyl-[ACP] + NADPH + H(+) = (3R)-hydroxybutanoyl-[ACP] + NADP(+) [RHEA:41804]
  3-oxohexadecanoyl-[ACP] + NADPH + H(+) = (3R)-hydroxyhexadecanoyl-[ACP] + NADP(+) [RHEA:41904]
  (3R)-hydroxyoctanoyl-[ACP] = (2E)-octenoyl-[ACP] + H2O [RHEA:41844]
  (2E)-butenoyl-[ACP] + NADPH + H(+) = butanoyl-[ACP] + NADP(+) [RHEA:41812]
  (3R)-hydroxydodecanoyl-[ACP] = (2E)-dodecenoyl-[ACP] + H2O [RHEA:41876]
  (3R)-hydroxyhexanoyl-[ACP] = (2E)-hexenoyl-[ACP] + H2O [RHEA:41828]
  3-oxodecanoyl-[ACP] + NADPH + H(+) = (3R)-hydroxydecanoyl-[ACP] + NADP(+) [RHEA:41856]
  (2E)-octadecenoyl-[ACP] + NADPH + H(+) = octadecanoyl-[ACP] + NADP(+) [RHEA:41928]
  (2E)-hexenoyl-[ACP] + NADPH + H(+) = hexanoyl-[ACP] + NADP(+) [RHEA:41832]
  (2E)-hexadecenoyl-[ACP] + NADPH + H(+) = hexadecanoyl-[ACP] + NADP(+) [RHEA:41912]
  (2E)-tetradecenoyl-[ACP] + NADPH + H(+) = tetradecanoyl-[ACP] + NADP(+) [RHEA:41896]
  hexadecanoyl-[ACP] + H2O = hexadecanoate + holo-[ACP] + H(+) [RHEA:41932]
  3-oxooctadecanoyl-[ACP] + NADPH + H(+) = (3R)-hydroxyoctadecanoyl-[ACP] + NADP(+) [RHEA:41920]
  holo-[ACP] + acetyl-CoA = acetyl-[ACP] + CoA [RHEA:41788]
  tetradecanoyl-[ACP] + H2O = tetradecanoate + holo-[ACP] + H(+) [RHEA:30123]
  (2E)-decenoyl-[ACP] + NADPH + H(+) = decanoyl-[ACP] + NADP(+) [RHEA:41864]
  (2E)-dodecenoyl-[ACP] + NADPH + H(+) = dodecanoyl-[ACP] + NADP(+) [RHEA:41880]
  3-oxododecanoyl-[ACP] + NADPH + H(+) = (3R)-hydroxydodecanoyl-[ACP] + NADP(+) [RHEA:41872]
  acetyl-[ACP] + malonyl-[ACP] + H(+) = 3-oxobutanoyl-[ACP] + holo-[ACP] + CO2 [RHEA:41800]
  3-oxotetradecanoyl-[ACP] + NADPH + H(+) = (3R)-hydroxytetradecanoyl-[ACP] + NADP(+) [RHEA:41888]
  (2E)-octenoyl-[ACP] + NADPH + H(+) = octanoyl-[ACP] + NADP(+) [RHEA:41848]
  (3R)-hydroxyoctadecanoyl-[ACP] = (2E)-octadecenoyl-[ACP] + H2O [RHEA:41924]
Member: [acyl-carrier-protein] S-malonyltransferase (EC 2.3.1.39). Genes: Mcat (HYDTET_R02186, A0A7K9MBI8), Sdno (HYDTET_R10850, A0A7K9MMJ7)
  holo-[ACP] + malonyl-CoA = malonyl-[ACP] + CoA [RHEA:41792]
Member: very-long-chain (3R)-3-hydroxyacyl-CoA dehydratase (EC 4.2.1.134). Genes: Hacd4 (HYDTET_R01048, A0A7K9LVG2), Hacd3 (HYDTET_R10474, A0A7K9M1X2), Hacd1 (HYDTET_R03548, A0A7K9MCW1), Hacd2 (HYDTET_R13855, A0A7K9MWF8)
  a very-long-chain (3R)-3-hydroxyacyl-CoA = a very-long-chain (2E)-enoyl-CoA + H2O [RHEA:45812]
  (3R)-hydroxyhexadecanoyl-CoA = (2E)-hexadecenoyl-CoA + H2O [RHEA:39159]
